MapMan bin: Solute transport > primary active transport > ABC superfamily > ABC1 family
Species: Calamus simplicifolius
Database: MapMan bin assignment (PLAZA 5.0)
Identifier: 24.1.3.1
Parent bin: Solute transport > primary active transport > ABC superfamily
Child terms with annotated genes: Solute transport > primary active transport > ABC superfamily > ABC1 family > subfamily ABCB transporter (30); Solute transport > primary active transport > ABC superfamily > ABC1 family > subfamily ABCC transporter (25); Solute transport > primary active transport > ABC superfamily > ABC1 family > subfamily ABCD transporter (4)

Solute transport > primary active transport > ABC superfamily > ABC1 family > subfamily ABCB transporter (30):
CALSI_Maker00034271, CALSI_Maker00034582, CALSI_Maker00013343, CALSI_Maker00030581, CALSI_Maker00031544, CALSI_Maker00034287, CALSI_Maker00005906, CALSI_Maker00040324, CALSI_Maker00007490, CALSI_Maker00001129, CALSI_Maker00028356, CALSI_Maker00027588, CALSI_Maker00045994, CALSI_Maker00025835, CALSI_Maker00050986, CALSI_Maker00048933, CALSI_Maker00001857, CALSI_Maker00013304, CALSI_Maker00013336, CALSI_Maker00042362, CALSI_Maker00013329, CALSI_Maker00047807, CALSI_Maker00013356, CALSI_Maker00001861, CALSI_Maker00027434,
CALSI_Maker00032897, CALSI_Maker00034587, CALSI_Maker00022811, CALSI_Maker00032345, CALSI_Maker00032379

Solute transport > primary active transport > ABC superfamily > ABC1 family > subfamily ABCC transporter (25):
CALSI_Maker00001914, CALSI_Maker00006865, CALSI_Maker00007455, CALSI_Maker00010014, CALSI_Maker00017096, CALSI_Maker00021431, CALSI_Maker00025883, CALSI_Maker00026809, CALSI_Maker00027772, CALSI_Maker00028112, CALSI_Maker00028914, CALSI_Maker00030458, CALSI_Maker00030459, CALSI_Maker00034858, CALSI_Maker00035700, CALSI_Maker00035939, CALSI_Maker00043064, CALSI_Maker00043074, CALSI_Maker00043912, CALSI_Maker00046049, CALSI_Maker00047917, CALSI_Maker00050024, CALSI_Maker00050049, CALSI_Maker00050062, CALSI_Maker00050066

Solute transport > primary active transport > ABC superfamily > ABC1 family > subfamily ABCD transporter (4):
CALSI_Maker00004070, CALSI_Maker00006604, CALSI_Maker00032010, CALSI_Maker00044146
